# Lipid metabolism > fatty acid biosynthesis > plastidial fatty acid synthase (ptFAS) system > acyl carrier protein (ptACP)

Organism: Populus trichocarpa
Source: MapMan bin assignment (PLAZA 5.0)

Genes assigned to this bin (5):
LOC18098886, LOC7457573, LOC7473323, LOC7484876, LOC7491973

Identifier: 5.1.4.1
Parent bin: Lipid metabolism > fatty acid biosynthesis > plastidial fatty acid synthase (ptFAS) system
